Type IX secretion/gliding motility system in Cysteiniphilum QT6929

Genome GCF_030035755.1 (Gammaproteobacteria); 1 of 17 orthologous groups present.

- SprB, Cell surface protein, contains SprB repeat of type IX secretion system (COG6075): NYP54_RS09640 (WP_283156327.1, 904 aa)
Not found in this genome: PorK (COG6063), PorL (COG6064), PorM (COG6065), PorN (COG6066), PorP (COG6067), PorQ (COG6068), PorT (COG6069), PorU (COG6070), PorV (COG6071), PorW (COG6072), Plug (COG6074), PorX (COG6076), SprA (COG6073), CTD-A (COG6083), CTD-B (COG6085), CTD-C (COG6086)
